One subsystem of AGORA2 Bacillus megaterium SF185, a genome-scale metabolic model of Bacillus megaterium SF185, version 2.01: 3 reactions and 13 genes.

reaction | equation | compartment | EC | gene rule | PMID
Superoxide Dismutase | 2 H+ + 2 superoxide => Hydrogen peroxide + O2 | cytosol | 1.15.1.1 | Bacillus_megaterium_SF185__.RAST.CDS.5082 or Bacillus_megaterium_SF185__.RAST.CDS.3195 or (Bacillus_megaterium_SF185__.RAST.CDS.2564 or Bacillus_megaterium_SF185__.RAST.CDS.944) | -
hydrogen peroxide reductase (thioredoxin) | Hydrogen peroxide + Reduced thioredoxin => 2 H2O + Oxidized thioredoxin | cytosol | 1.11.1.7 | Bacillus_megaterium_SF185__.RAST.CDS.993 or Bacillus_megaterium_SF185__.RAST.CDS.5296 or Bacillus_megaterium_SF185__.RAST.CDS.3642 or Bacillus_megaterium_SF185__.RAST.CDS.2410 | -
Hydrogen-Peroxide:Hydrogen-Peroxide Oxidoreductase Ec:1.11.1.6 | 2 Hydrogen peroxide => 2 H2O + O2 | cytosol | 1.11.1.6 | Bacillus_megaterium_SF185__.RAST.CDS.2127 or Bacillus_megaterium_SF185__.RAST.CDS.3496 or Bacillus_megaterium_SF185__.RAST.CDS.1243 or Bacillus_megaterium_SF185__.RAST.CDS.4477 or Bacillus_megaterium_SF185__.RAST.CDS.3687 | -

Genes: Bacillus_megaterium_SF185__.RAST.CDS.5082, Bacillus_megaterium_SF185__.RAST.CDS.3195, Bacillus_megaterium_SF185__.RAST.CDS.2564, Bacillus_megaterium_SF185__.RAST.CDS.944, Bacillus_megaterium_SF185__.RAST.CDS.993, Bacillus_megaterium_SF185__.RAST.CDS.5296, Bacillus_megaterium_SF185__.RAST.CDS.3642, Bacillus_megaterium_SF185__.RAST.CDS.2410, Bacillus_megaterium_SF185__.RAST.CDS.2127, Bacillus_megaterium_SF185__.RAST.CDS.3496, Bacillus_megaterium_SF185__.RAST.CDS.1243, Bacillus_megaterium_SF185__.RAST.CDS.4477, Bacillus_megaterium_SF185__.RAST.CDS.3687

Subsystem: ROS detoxification